# Cyanoamino acid metabolism - Streptomyces goshikiensis
KEGG pathway sgk00460
Organism: Streptomyces goshikiensis (Prokaryotes > Bacteria > Actinomycetota > Streptomyces)
Genes are placed on KEGG's reference pathway by orthology. The organism may not use every step.
Class: Metabolism > Metabolism of other amino acids

## Reactions
L-Asparagine => L-Aspartate. L-Asparagine + H2O <=> L-Aspartate + Ammonia (R00485, EC 3.5.1.1). Catalysed by L-asparaginase: PET44_24675.
3-Cyano-L-alanine => gamma-Glutamyl-beta-cyanoalanine. 3-Cyano-L-alanine + L-Glutamate <=> gamma-Glutamyl-beta-cyanoalanine + H2O (R03970, EC 2.3.2.2). Catalysed by gamma-glutamyltranspeptidase / glutathione hydrolase: ggt (PET44_25945).
3-Aminopropiononitrile => gamma-Glutamyl-beta-aminopropiononitrile. 3-Aminopropiononitrile + L-Glutamate <=> gamma-Glutamyl-beta-aminopropiononitrile + H2O (R03971, EC 2.3.2.2). Catalysed by gamma-glutamyltranspeptidase / glutathione hydrolase: ggt.
Dhurrin => (S)-4-Hydroxymandelonitrile. Dhurrin + H2O <=> (S)-4-Hydroxymandelonitrile + beta-D-Glucose (R10035, EC 3.2.1.21). Catalysed by beta-glucosidase: PET44_26935, PET44_28290; beta-glucosidase: PET44_12130, PET44_02760, PET44_04255.
Glycine <=> L-Serine. 5,10-Methylenetetrahydrofolate + Glycine + H2O <=> Tetrahydrofolate + L-Serine (R00945, EC 2.1.2.1). Catalysed by glycine hydroxymethyltransferase: PET44_20035, PET44_22275, PET44_22825.
Prunasin => Mandelonitrile. Prunasin + H2O <=> Mandelonitrile + D-Glucose (R02558, EC 3.2.1.21). Catalysed by beta-glucosidase: PET44_26935, PET44_28290; beta-glucosidase: PET44_12130, PET44_02760, PET44_04255.
Amygdalin => Prunasin. Prunasin + D-Glucose <=> Amygdalin + H2O (R02985, EC 3.2.1.21). Catalysed by beta-glucosidase: PET44_26935, PET44_28290; beta-glucosidase: PET44_12130, PET44_02760, PET44_04255.
Lotaustralin => (2R)-2-Hydroxy-2-methylbutanenitrile. Lotaustralin + H2O <=> (2R)-2-Hydroxy-2-methylbutanenitrile + beta-D-Glucose (R10039, EC 3.2.1.21). Catalysed by beta-glucosidase: PET44_26935, PET44_28290; beta-glucosidase: PET44_12130, PET44_02760, PET44_04255.
Linamarin => Acetone cyanohydrin. Linamarin + H2O <=> Acetone cyanohydrin + beta-D-Glucose (R10040, EC 3.2.1.21). Catalysed by beta-glucosidase: PET44_26935, PET44_28290; beta-glucosidase: PET44_12130, PET44_02760, PET44_04255.
